# Cell cycle organisation > DNA replication > elongation > DNA polymerase alpha complex > replication fork tethering component POLA2

Organism: Secale cereale
Source: MapMan bin assignment (PLAZA 5.0)

Genes assigned to this bin (1):
- GWHGASIY041094

Identifier: 13.2.3.1.2
Parent bin: Cell cycle organisation > DNA replication > elongation > DNA polymerase alpha complex
